Terpenoid backbone biosynthesis - Methylobacterium sp. 4-46
KEGG pathway met00900
Organism: Methylobacterium sp. 4-46 (Prokaryotes > Bacteria > Alphaproteobacteria > Methylobacterium)
Derived from the reference map by orthology, which does not show that the pathway is active here.
Class: Metabolism > Metabolism of terpenoids and polyketides

## C5 isoprenoid biosynthesis, non-mevalonate pathway (module M00096, partly present)
1. D-Glyceraldehyde 3-phosphate + Pyruvate <=> 1-Deoxy-D-xylulose 5-phosphate. Pyruvate + D-Glyceraldehyde 3-phosphate <=> 1-Deoxy-D-xylulose 5-phosphate + CO2 (R05636, EC 2.2.1.7). Catalysed by 1-deoxy-D-xylulose-5-phosphate synthase: M446_6352, M446_6391.
2. 1-Deoxy-D-xylulose 5-phosphate => 2-C-Methyl-D-erythritol 4-phosphate. 2-C-Methyl-D-erythritol 4-phosphate + NADP+ <=> 1-Deoxy-D-xylulose 5-phosphate + NADPH + H+ (R05688, EC 1.1.1.267). Catalysed by 1-deoxy-D-xylulose-5-phosphate reductoisomerase: M446_0636.
3. 2-C-Methyl-D-erythritol 4-phosphate => 4-(Cytidine 5'-diphospho)-2-C-methyl-D-erythritol. 2-C-Methyl-D-erythritol 4-phosphate + CTP <=> 4-(Cytidine 5'-diphospho)-2-C-methyl-D-erythritol + Diphosphate (R05633, EC 2.7.7.60). Catalysed by 2-C-methyl-D-erythritol 4-phosphate cytidylyltransferase / 2-C-methyl-D-erythritol 2,4-cyclodiphosphate synthase: M446_5927.
4. 4-(Cytidine 5'-diphospho)-2-C-methyl-D-erythritol => 2-Phospho-4-(cytidine 5'-diphospho)-2-C-methyl-D-erythritol. 4-(Cytidine 5'-diphospho)-2-C-methyl-D-erythritol + ATP <=> 2-Phospho-4-(cytidine 5'-diphospho)-2-C-methyl-D-erythritol + ADP (R05634, EC 2.7.1.148). Catalysed by 4-diphosphocytidyl-2-C-methyl-D-erythritol kinase: M446_2748.
5. 2-Phospho-4-(cytidine 5'-diphospho)-2-C-methyl-D-erythritol => 2-C-Methyl-D-erythritol 2,4-cyclodiphosphate. 2-Phospho-4-(cytidine 5'-diphospho)-2-C-methyl-D-erythritol <=> 2-C-Methyl-D-erythritol 2,4-cyclodiphosphate + CMP (R05637, EC 4.6.1.12). Catalysed by 2-C-methyl-D-erythritol 4-phosphate cytidylyltransferase / 2-C-methyl-D-erythritol 2,4-cyclodiphosphate synthase: M446_5927.
6. 2-C-Methyl-D-erythritol 2,4-cyclodiphosphate => 1-Hydroxy-2-methyl-2-butenyl 4-diphosphate. 2-C-Methyl-D-erythritol 2,4-cyclodiphosphate + 2 Reduced ferredoxin <=> 1-Hydroxy-2-methyl-2-butenyl 4-diphosphate + H2O + 2 Oxidized ferredoxin (R08689, EC 1.17.7.1). Catalysed by (E)-4-hydroxy-3-methylbut-2-enyl-diphosphate synthase: M446_5049. Alternatively: 1-Hydroxy-2-methyl-2-butenyl 4-diphosphate + H2O + Oxidized flavodoxin <=> 2-C-Methyl-D-erythritol 2,4-cyclodiphosphate + Reduced flavodoxin (R10859, EC 1.17.7.3). Catalysed by (E)-4-hydroxy-3-methylbut-2-enyl-diphosphate synthase: M446_5049.
7. 1-Hydroxy-2-methyl-2-butenyl 4-diphosphate => Isopentenyl diphosphate. 1-Hydroxy-2-methyl-2-butenyl 4-diphosphate + 2 Reduced ferredoxin + 2 H+ <=> Isopentenyl diphosphate + 2 Oxidized ferredoxin + H2O (R05884, EC 1.17.7.4). Catalysed by 4-hydroxy-3-methylbut-2-en-1-yl diphosphate reductase: M446_6025.
8. Isopentenyl diphosphate <=> Dimethylallyl diphosphate. Reaction R01123. No gene is listed for this step.

## C10-C20 isoprenoid biosynthesis, bacteria (module M00364, partly present)
1. Dimethylallyl diphosphate + Isopentenyl diphosphate => Geranyl diphosphate. Dimethylallyl diphosphate + Isopentenyl diphosphate <=> Diphosphate + Geranyl diphosphate (R01658, EC 2.5.1.1). Catalysed by farnesyl diphosphate synthase: M446_6645; geranylgeranyl diphosphate synthase, type II: M446_3694.
2. Geranyl diphosphate + Isopentenyl diphosphate => trans,trans-Farnesyl diphosphate. Geranyl diphosphate + Isopentenyl diphosphate <=> Diphosphate + trans,trans-Farnesyl diphosphate (R02003, EC 2.5.1.10). Catalysed by farnesyl diphosphate synthase: M446_6645; geranylgeranyl diphosphate synthase, type II: M446_3694.
3. trans,trans-Farnesyl diphosphate + Isopentenyl diphosphate => Geranylgeranyl diphosphate. trans,trans-Farnesyl diphosphate + Isopentenyl diphosphate <=> Diphosphate + Geranylgeranyl diphosphate (R02061, EC 2.5.1.29). Catalysed by geranylgeranyl diphosphate synthase, type II: M446_3694.

## Further reactions
  Acetyl-CoA <=> Acetoacetyl-CoA. 2 Acetyl-CoA <=> CoA + Acetoacetyl-CoA (R00238, EC 2.3.1.16, 2.3.1.9). Catalysed by acetyl-CoA C-acetyltransferase: M446_1246, M446_3279, M446_5280, M446_6598; acetyl-CoA acyltransferase: M446_0235.
  trans-Anhydromevalonate 5-phosphate => Isopentenyl phosphate. trans-Anhydromevalonate 5-phosphate <=> Isopentenyl phosphate + CO2 (R12895, EC 4.1.1.126). Catalysed by flavin prenyltransferase: M446_1308.
  1-Hydroxy-2-methyl-2-butenyl 4-diphosphate => Dimethylallyl diphosphate. Dimethylallyl diphosphate + 2 Oxidized ferredoxin + H2O <=> 1-Hydroxy-2-methyl-2-butenyl 4-diphosphate + 2 Reduced ferredoxin + 2 H+ (R08210, EC 1.17.7.4). Catalysed by 4-hydroxy-3-methylbut-2-en-1-yl diphosphate reductase: M446_6025.
  trans,trans-Farnesyl diphosphate => di-trans,poly-cis-Undecaprenyl diphosphate. trans,trans-Farnesyl diphosphate + 8 Isopentenyl diphosphate <=> di-trans,poly-cis-Undecaprenyl diphosphate + 8 Diphosphate (R06447, EC 2.5.1.31). Catalysed by undecaprenyl diphosphate synthase: M446_0469, M446_0633.
  trans,trans-Farnesyl diphosphate => all-trans-Octaprenyl diphosphate. trans,trans-Farnesyl diphosphate + 5 Isopentenyl diphosphate <=> all-trans-Octaprenyl diphosphate + 5 Diphosphate (R09248, EC 2.5.1.90). Catalysed by octaprenyl-diphosphate synthase: M446_2749.
  Geranylgeranyl diphosphate => Phytyl diphosphate. Geranylgeranyl diphosphate + 3 H+ + 3 NADPH <=> Phytyl diphosphate + 3 NADP+ (R02063, EC 1.3.1.83). Catalysed by geranylgeranyl diphosphate/geranylgeranyl-bacteriochlorophyllide a reductase: M446_3712.
